Glycosylphosphatidylinositol-anchor biosynthesis in Penicilliopsis zonata CBS 506.65

Class: Glycolipid biosynthesis. Proteins placed by automatic annotation (unreviewed entries).

Other members. Genes: ASPZODRAFT_155085 (A0A1L9S6N3), ASPZODRAFT_154318 (A0A1L9S9H1), ASPZODRAFT_135018 (A0A1L9SAS8), ASPZODRAFT_18543 (A0A1L9SAX5), ASPZODRAFT_160692 (A0A1L9SBR2), ASPZODRAFT_133446 (A0A1L9SEK8), ASPZODRAFT_68585 (A0A1L9SF69), ASPZODRAFT_132554 (A0A1L9SHG9), ASPZODRAFT_15506 (A0A1L9SHX0), ASPZODRAFT_65435 (A0A1L9SII5), ASPZODRAFT_139850 (A0A1L9SP42), ASPZODRAFT_60509 (A0A1L9SQS7), ASPZODRAFT_128657 (A0A1L9SSA6), ASPZODRAFT_55518 (A0A1L9SUU8), ASPZODRAFT_127900 (A0A1L9SX46)
